Isoprenoid biosynthesis in Conexibacter woesei DSM 14684

Genome GCF_000025265.1 (Actinomycetota); 11 of 18 orthologous groups present.

- GlpA, Glycerol-3-phosphate dehydrogenase (COG0578; EC 1.1.5.3): CWOE_RS01335 (WP_012931754.1, 569 aa), CWOE_RS19610 (WP_012935381.1, 543 aa), CWOE_RS27170 (WP_012936866.1, 529 aa)
- GpsA, Glycerol-3-phosphate dehydrogenase (COG0240; EC 1.1.1.94): CWOE_RS27955 (WP_236262191.1, 380 aa), CWOE_RS30465 (WP_012933239.1, 554 aa)
- DAK1, Dihydroxyacetone kinase (COG2376; EC 2.7.1.29;EC 2.7.1.121): CWOE_RS03095 (WP_012932107.1, 222 aa), CWOE_RS03100 (WP_012932108.1, 336 aa), CWOE_RS15600 (WP_012934595.1, 214 aa), CWOE_RS15605 (WP_012934596.1, 331 aa), CWOE_RS19620 (WP_012935383.1, 333 aa), CWOE_RS19625 (WP_012935384.1, 209 aa)
- PksG, 3-hydroxy-3-methylglutaryl CoA synthase (COG3425; EC 2.3.3.10): CWOE_RS10240 (WP_012933532.1, 474 aa)
- Dxr, 1-deoxy-D-xylulose 5-phosphate reductoisomerase (COG0743; EC 1.1.1.267): CWOE_RS17535 (WP_012934979.1, 385 aa)
- IspA, Geranylgeranyl pyrophosphate synthase (COG0142; EC 2.5.1.10): CWOE_RS15345 (WP_012934545.1, 296 aa), CWOE_RS29750 (WP_081425572.1, 332 aa)
- IspD, 2-C-methyl-D-erythritol 4-phosphate cytidylyltransferase (COG1211; EC 2.7.7.60): CWOE_RS08420 (WP_012933166.1, 222 aa)
- IspE, 4-diphosphocytidyl-2-C-methyl-D-erythritol 2-phosphate synthase (COG1947; EC 2.7.1.148): CWOE_RS26380 (WP_012936713.1, 310 aa)
- IspF, 2-C-methyl-D-erythritol 2,4-cyclodiphosphate synthase (COG0245; EC 4.6.1.12): CWOE_RS08430 (WP_012933168.1, 160 aa)
- IspG, 4-hydroxy-3-methylbut-2-enyl diphosphate synthase IspG/GcpE (COG0821; EC 1.17.7.1;EC 1.17.7.3): CWOE_RS17470 (WP_012934966.1, 433 aa)
- IspH, 4-Hydroxy-3-methylbut-2-enyl diphosphate reductase IspH (COG0761; EC 1.17.7.4): CWOE_RS09165 (WP_012933314.1, 319 aa)
Not found in this genome: GldA (COG0371), HMG1 (COG1257), ERG12 (COG1577), ERG8 (COG3890), MVD1 (COG3407), Idi (COG1443), LldD (COG1304)
